Gut microbiome atlas model msp_0749, a genome-scale metabolic model of unclassified Sutterella (metagenomic species pangenome msp_0749): subsystems with one or two reactions
The model file names no subsystems; reactions are grouped by the subsystem or pathway that their identifiers have in BiGG, VMH, KEGG or MetaCyc, so a group may be only a fragment of its pathway.

(aminomethyl)phosphonate degradation
1. Pyrophosphate phosphohydrolase, EC 3.6.1.1
   H2O + PPi => 2 Phosphate + 2 H+  (cytosol)

pyruvate fermentation to acetate and lactate I
1. pyruvate:NAD+ 2-oxidoreductase (CoA-acetylating), EC 1.2.4.1, 1.8.1.4, 2.3.1.12, 1.2.1.51
   NAD + CoA + Pyruvate => NADH + CO2 + Acetyl-CoA  (cytosol)

superoxide radicals degradation
1. Superoxide:superoxide oxidoreductase, EC 1.15.1.1
   2 O2- => O2 + H2O2  (cytosol)

superpathway of chorismate metabolism
1. GTP 7,8-8,9-dihydrolase, EC 3.5.4.16
   H2O + GTP => Formate + H+ + 7,8-Dihydroneopterin 3'-triphosphate  (cytosol)

S-methyl-5-thio-alpha-D-ribose 1-phosphate degradation II
1. O-Acetyl-L-homoserine acetate-lyase (adding methanethiol), EC 2.5.1.49, 4.2.99.10
   MTTL + O-Acetyl-L-homoserine => Acetate + L-Methionine + H+  (cytosol)

beta-Alanine metabolism
1. beta-Aminopropion aldehyde:NAD+ oxidoreductase, EC 1.2.1.3
   H2O + NAD + 3-Aminopropanal => NADH + 2 H+ + beta-Alanine  (cytosol)
2. 3-Hydroxypropionyl-CoA hydro-lyase, EC 4.2.1.17
   3-Hydroxypropanoyl-CoA <=> H2O + Acrylyl-CoA  (cytosol)

choline-O-sulfate degradation
1. Choline sulfate sulfohydrolase, EC 3.1.6.6
   H2O + Choline sulfate => Sulfate + H+ + Choline  (cytosol)

Carbon fixation in photosynthetic organisms
1. D-Fructose 6-phosphate:D-glyceraldehyde-3-phosphate glycolaldehyde, EC 2.2.1.1
   D-fructose-6-phosphate + Glyceraldehyde3-phosphate <=> D-Xylulose5-phosphate + D-Erythrose4-phosphate  (cytosol)
2. Sedoheptulose 1,7-bisphosphate D-glyceraldehyde-3-phosphate-lyase, EC 4.1.2.13
   Sedoheptulose 1,7-bisphosphate <=> Glycerone-phosphate + D-Erythrose4-phosphate  (cytosol)

Tyrosine metabolism
1. 3-Fumarylpyruvate acylhydrolase, EC 3.7.1.5
   H2O + 3-Fumarylpyruvate => Pyruvate + H+ + Fumarate  (cytosol)
2. 3,4-Dihydroxyphenylethyleneglycol:NAD+ oxidoreductase, EC 1.1.1.1
   NADH + H+ + 3,4-Dihydroxymandelaldehyde => NAD + 3,4-Dihydroxyphenylethyleneglycol  (cytosol)

methane oxidation to methanol I
1. methane,NADPH:oxygen oxidoreductase (hydroxylating), EC 1.14.13.25
   NADPH + O2 + H+ + Methane => H2O + NADP + Methanol  (cytosol)

Inositol phosphate metabolism
1. myo-Inositol 1-phosphate phosphahydrolase, EC 3.1.3.25
   H2O + Inositol 1-phosphate => Phosphate + H+ + L-Inositol  (cytosol)
2. myo-Inositol 4-phosphate phosphahydrolase, EC 3.1.3.25
   H2O + Inositol 4-phosphate => Phosphate + H+ + L-Inositol  (cytosol)

Aminobenzoate degradation
1. 4-Hydroxybenzoate carboxy-lyase, EC 4.1.1.61
   H+ + 4-Hydroxybenzoate => CO2 + Phenol  (cytosol)
2. NADPH:p-benzoquinone oxidoreductase, EC 1.6.5.6, 1.6.5.2
   NADPH + H+ + Chinone => NADP + Quinol  (cytosol)

Synthesis and degradation of ketone bodies
1. (S)-3-Hydroxy-3-methylglutaryl-CoA acetoacetate-lyase, EC 4.1.3.4
   HMG-CoA <=> Acetyl-CoA + Acetoacetate  (cytosol)

superpathway of (Kdo)2-lipid A biosynthesis
1. D-Arabinose-5-phosphate ketol-isomerase, EC 5.3.1.13
   D-Arabinose5-phosphate <=> D-Ribulose5-phosphate  (cytosol)

succinoglycan biosynthesis
1. UDP galactose:undecaprenyl-phosphate galactose phosphotransferase, EC 2.7.8.6
   UDP-galactose + Undecaprenylphosphate <=> UMP + alpha-D-Galactosyl-diphosphoundecaprenol  (cytosol)

Retinol metabolism
1. Retinol:NAD+ oxidoreductase, EC 1.1.1.105, 1.1.1.1
   NADH + H+ + Retinal => NAD + Retinol  (cytosol)
2. retinol: NADP+ oxidoreductase, EC 1.1.1.-, 1.1.1.300
   NADPH + H+ + Retinal => NADP + Retinol  (cytosol)

C5-Branched dibasic acid metabolism
1. cis-Aconitate carboxy-lyase, EC 4.1.1.6
   H+ + cis-Aconitate => CO2 + Itaconate  (cytosol)

L-lysine biosynthesis I
1. L-Aspartate-4-semialdehyde hydro-lyase (adding pyruvate and, EC 4.2.1.52
   Pyruvate + L-Aspartate4-semialdehyde => 2 H2O + H+ + Dihydrodipicolinate  (cytosol)

glycocholate metabolism (bacteria)
1. 3alpha,7alpha,12alpha-Trihydroxy-5beta-cholanate:NAD+, EC 1.1.1.159
   NADH + H+ + 3alpha,12alpha-Dihydroxy-7-oxo-5beta-cholanate => NAD + Cholate  (cytosol)

Ascorbate and aldarate metabolism
1. D-Glucuronolactone:NAD+ oxidoreductase, EC 1.2.1.3
   2 H2O + NAD + Glucurone => NADH + 3 H+ + D-Glucarate  (cytosol)
2. rxn07489, EC 3.1.3.-
   H2O + L-Galactose 1-phosphate => Phosphate + H+ + L-Galactose  (cytosol)

L-cysteine degradation III
1. 3-mercaptopyruvate:cyanide sulfurtransferase, EC 2.8.1.2
   HCN + Mercaptopyruvate <=> Pyruvate + H+ + Thiocyanate  (cytosol)

Toluene degradation
1. Toluene,NADPH:oxogen oxidoreductase (2-hydroxylating), EC 1.14.13.7
   NADPH + O2 + H+ + Toluol => H2O + NADP + m-Cresol  (cytosol)
2. toluene, ferredoxin:oxygen oxidoreductase, EC 1.14.15.-
   O2 + 2 H+ + Toluol + Reducedferredoxin => H2O + Phenylcarbinol + Oxidizedferredoxin  (cytosol)

arachidonate metabolites biosynthesis
1. (5-Glutamyl)-peptide:amino-acid 5-glutamyltransferase, EC 2.3.2.2
   H2O + Leukotriene C4 <=> L-Glutamate + LTD4  (cytosol)

D-Arginine and D-ornithine metabolism
1. D-threo-2,4-diaminopentanoate:NADP+ oxidoreductase(phosphorylating), EC 1.2.1.12, 1.4.1.12
   H2O + NADP + 2,4-Diaminopentanoate <=> NADPH + NH3 + H+ + 2-Amino-4-oxopentanoate  (cytosol)

Chlorocyclohexane and chlorobenzene degradation
1. Chloroacetic acid halidohydrolase, EC 3.8.1.2, 3.8.1.3
   H2O + Chloroacetic acid <=> H+ + Cl- + Glycolate  (cytosol)

unsaturated, even numbered fatty acid beta-oxidation
1. rxn03874, EC 4.2.1.17
   H2O + Crotonyl-CoA <=> 3-Hydroxybutanoyl-CoA  (cytosol)

Butirosin and neomycin biosynthesis
1. FMNH2:NAD+ oxidoreductase, EC 1.5.1.29
   NADH + FMN + H+ => NAD + FMNH2  (cytosol)
2. FMNH2:NADP+ oxidoreductase, EC 1.5.1.29
   NADPH + FMN + H+ => NADP + FMNH2  (cytosol)

Biosynthesis of ansamycins
1. sedoheptulose-7-phosphate:D-glyceraldehyde-3-phosphate, EC 2.2.1.1
   ribose-5-phosphate + Aminofructose 6-phosphate => Sedoheptulose7-phosphate + Iminoerythrose 4-phosphate  (cytosol)

Naphthalene degradation
1. alcohol:NAD+ oxidoreductase, EC 1.1.1.1
   NADH + H+ + 1-Naphthaldehyde => NAD + 1-Naphthalenemethanol  (cytosol)
2. alcohol:NAD+ oxidoreductase, EC 1.1.1.1
   NADH + H+ + 2-Naphthaldehyde => NAD + (2-Naphthyl)methanol  (cytosol)

adenosylcobalamin biosynthesis II (aerobic)
1. S-adenosyl-L-methionine:precorrin-1 C-methyltransferase, EC 2.1.1.107
   S-Adenosyl-homocysteine + H+ + Precorrin 2 => S-Adenosyl-L-methionine + Precorrin 1  (cytosol)
2. S-adenosyl-L-methionine:uroporphyrinogen-III C-methyltransferase, EC 2.1.1.107
   S-Adenosyl-homocysteine + H+ + Precorrin 1 => S-Adenosyl-L-methionine + UroporphyrinogenIII  (cytosol)

tetrahydropteridine recycling
1. 5,6,7,8-tetrahydropteridine:NADH+ oxidoreductase, EC 1.5.1.34
   NAD + Tetrahydropteridine => NADH + H+ + Dihydropteridine  (cytosol)
2. 5,6,7,8-tetrahydropteridine:NADPH+ oxidoreductase, EC 1.5.1.34
   NADP + Tetrahydropteridine => NADPH + H+ + Dihydropteridine  (cytosol)

long-chain fatty acid activation
1. fatty-acid--CoA ligase (tetradecanoate), EC 6.2.1.3
   ATP + CoA + H+ + Myristic acid => PPi + AMP + Myristoyl-CoA  (cytosol)

N-Glycan biosynthesis
1. GDPmannose:dolichyl-phosphate O-beta-D-mannosyltransferase, EC 2.4.1.83
   GDP-mannose + Dolichyl phosphate <=> GDP + Dolichyl phosphate D-mannose  (cytosol)

Ether lipid metabolism
1. Acetyl-CoA:1-alkyl-sn-glycero-3-phosphate 2-O-acetyltransferase, EC 2.3.1.51
   Acyl-CoA + 1-Alkyl-sn-glycero-3-phosphate => CoA + 2-Acyl-1-alkyl-sn-glycero-3-phosphate  (cytosol)

Salmonella enterica serotype O:4 O antigen biosynthesis (group B1)
1. CDPabequose:D-mannosyl-L-rhamnosyl-D-galactose-1-diphospholipid, EC 2.4.1.60
   CDP-abequose + D-Mannosyl-L-rhamnosyl-D-galactose-1-diphospholipid <=> CDP + D-Abequosyl-D-mannosyl-rhamnosyl-D-galactose-1-diphospholipid  (cytosol)

Glycosphingolipid biosynthesis - ganglio series
1. N-Acetyl-D-galactosaminyl-(N-acetylneuraminyl)-D-galactosyl-D-, EC 3.2.1.52
   H2O + GM2 => N-Acetyl-D-chondrosamine + GM3  (cytosol)

Penicillin and cephalosporin biosynthesis
1. Penicillin hydrolase, EC 3.5.2.6
   H2O + Penam => H+ + Penicilloic acid  (cytosol)

UREA CYCLE
1. rxn07456, EC 6.3.5.5
   2 ATP + NH3 + H2CO3 => 2 ADP + Phosphate + H+ + Carbamoylphosphate  (cytosol)

vancomycin resistance I
1. D-Ala-D-Ala dipeptidase, EC 3.4.13.22, 3.4.17.14
   H2O + Ala-Ala <=> 2 D-Alanine  (cytosol)

Biosynthesis of unsaturated fatty acids
1. rxn07573, EC 1.1.1.-
   NADPH + H+ + 3-Oxostearoyl-CoA => NADP + 3-Hydroxystearoyl-CoA  (cytosol)

Geraniol degradation
1. 3-hydroxy-5-methylhex-4-enoyl-CoA hydro-lyase, EC 4.2.1.17
   H2O + (2E)-5-Methylhexa-2,4-dienoyl-CoA => 3-Hydroxy-5-methylhex-4-enoyl-CoA  (cytosol)
2. geranoyl-CoA:carbon-dioxide ligase (ADP-forming), EC 6.4.1.5
   ATP + H2CO3 + Geranoyl-CoA <=> ADP + Phosphate + H+ + Isohexenyl-glutaconyl-CoA  (cytosol)

superpathway of fatty acid biosynthesis II (plant)
1. enoyl-[acyl-carrier-protein] reductase (NADH) (n-C16:0), EC 1.3.1.9
   NADH + H+ + (2E)-Hexadecenoyl-[acp] => NAD + Palmitoyl-ACP  (cytosol)

palmitate biosynthesis I (animals and fungi)
1. enoyl-[acyl-carrier-protein] reductase (NADPH) (n-C16:0), EC 1.3.1.10
   NADPH + H+ + (2E)-Hexadecenoyl-[acp] => NADP + Palmitoyl-ACP  (cytosol)

superpathway of methylglyoxal degradation
1. D-lactate dehydrogenase, EC 1.1.2.4
   D-Lactate + Ubiquinone-8 => Pyruvate + Ubiquinol-8  (cytosol)

spermine and spermidine degradation I
1. Spermidine acetyltransferase, EC 2.3.1.57
   Acetyl-CoA + Spermidine => CoA + H+ + N1-Acetylspermidine  (cytosol)

superpathway of phospholipid biosynthesis I (bacteria)
1. stearoyl-glycerol-3-phosphate O-acyltransferase, EC 2.3.1.15
   Glycerol-3-phosphate + strcoa => CoA + 1-octadecanoyl-sn-glycerol 3-phosphate  (cytosol)

Drug metabolism - cytochrome P450
1. Monoethylglycinexylidide amidohydrolase, EC 3.1.1.1
   H2O + Monoethylglycinexylidide <=> H+ + 2,6-DMA + N-Ethylglycine  (cytosol)

sulfide oxidation III (persulfide dioxygenase)
1. S-sulfanylglutathione:oxygen oxidoreductase, EC 1.13.11.18
   H2O + O2 + S-Sulfanylglutathione => GSH + Sulfite  (cytosol)

ketogluconate metabolism
1. 2-dehydro-L-idonate:NADP+ 5-oxidoreductase, EC 1.1.1.274
   NADP + L-Sorbosonate <=> NADPH + H+ + 2,5-diketo-D-gluconate  (cytosol)

ATP biosynthesis
1. ATP synthase (four protons for one ATP) (periplasm), EC 3.6.3.14, 7.1.2.2
   ADP [cytosol] + Phosphate [cytosol] + 4 H+ [extracellularC] => H2O [cytosol] + ATP [cytosol] + 3 H+ [cytosol]

L-leucine degradation I
1. 4-Methyl-2-oxopentanoate:NAD+ oxidoreductase, EC 1.2.1.25
   ADP + Phosphate + Isovaleryl-CoA => ATP + CoA + Isovaleric acid  (cytosol)